Target: Olfm2
Organism: Mus musculus (translated from human by orthology)
Evidence: text mining, prediction, high-throughput screens or automatic expansion of pathway diagrams; not curated as such by hand
Identifier: A0A1L1SV46

Text-mined or predicted regulation:
1. Transcription factors without a cited paper, each regulates transcription of Olfm2: Atf1, E2f6, Snai2, Thap1, Zbtb7a, Zfp384, Znf143 [ReMap, DoRothEA confidence D]; Cebpa [ARACNe-GTEx, PAZAR, DoRothEA confidence D]; Ctcf [ENCODE-distal, PAZAR, DoRothEA confidence D]; E2f1, Esr1, Ets1, Fos, Foxa1, Sox2, Stat1, Tfap2c [PAZAR, DoRothEA confidence D]; Egr1 [PAZAR, ReMap, DoRothEA confidence B]; Ep300 [ENCODE-distal]; Zeb1 [JASPAR, ReMap, DoRothEA confidence C]